Gut microbiome atlas model msp_1902: Streptomycin biosynthesis
Organism: unclassified Negativibacillus (metagenomic species pangenome msp_1902)
3 reactions.
The model file names no subsystems; reactions are grouped by the subsystem or pathway that their identifiers have in BiGG, VMH, KEGG or MetaCyc, so a group may be only a fragment of its pathway.

1. ATP:D-glucose 6-phosphotransferase (rxn00216), EC 2.7.1.1, 2.7.1.2
   ATP + D-Glucose -> ADP + D-glucose-6-phosphate  (cytosol)

2. 1D-myo-Inositol 3-phosphate phosphahydrolase (rxn00883), EC 3.1.3.25
   H2O + Inositol 3-phosphate -> Phosphate + H+ + L-Inositol  (cytosol)

3. dTDPglucose 4,6-hydro-lyase (rxn01997), EC 4.2.1.46
   dTDPglucose -> H2O + dTDP-4-oxo-6-deoxy-D-glucose  (cytosol)